Tetrahydrofolate biosynthesis in Yersinia ruckeri

Class: Cofactor biosynthesis. Proteins placed by automatic annotation (unreviewed entries).

Sub-pathway: 2-amino-4-hydroxy-6-hydroxymethyl-7,8-dihydropteridine diphosphate from 7,8-dihydroneopterin triphosphate
Step 3 of 4: dihydroneopterin aldolase (EC 4.1.2.25); 7,8-dihydroneopterin epimerase (EC 5.1.99.8). Genes: folB (NCTC10476_02621, A0A085U3H8)
  7,8-dihydroneopterin = 6-hydroxymethyl-7,8-dihydropterin + glycolaldehyde [RHEA:10540]
  7,8-dihydroneopterin = 7,8-dihydromonapterin [RHEA:45328]

Sub-pathway: 7,8-dihydrofolate from 2-amino-4-hydroxy-6-hydroxymethyl-7,8-dihydropteridine diphosphate and 4-aminobenzoate
Step 1 of 2: dihydropteroate synthase (EC 2.5.1.15). Genes: sul2 (YR71pYR1_0052, A4IU80), folP (NCTC10476_01660, A0A0A8VF83)
  (7,8-dihydropterin-6-yl)methyl diphosphate + 4-aminobenzoate = 7,8-dihydropteroate + diphosphate [RHEA:19949]
Step 2 of 2: tetrahydrofolate synthase (EC 6.3.2.17); dihydrofolate synthase (EC 6.3.2.12). Genes: dedC (NCTC10476_03210, A0A0A8VKZ5)
  (6S)-5,6,7,8-tetrahydrofolyl-(gamma-L-Glu)(n) + L-glutamate + ATP = (6S)-5,6,7,8-tetrahydrofolyl-(gamma-L-Glu)(n+1) + ADP + phosphate + H(+) [RHEA:10580]
  7,8-dihydropteroate + L-glutamate + ATP = 7,8-dihydrofolate + ADP + phosphate + H(+) [RHEA:23584]
  10-formyltetrahydrofolyl-(gamma-L-Glu)(n) + L-glutamate + ATP = 10-formyltetrahydrofolyl-(gamma-L-Glu)(n+1) + ADP + phosphate + H(+) [RHEA:51904]
  (6R)-5,10-methylenetetrahydrofolyl-(gamma-L-Glu)(n) + L-glutamate + ATP = (6R)-5,10-methylenetetrahydrofolyl-(gamma-L-Glu)(n+1) + ADP + phosphate + H(+) [RHEA:51912]

Sub-pathway: 5,6,7,8-tetrahydrofolate from 7,8-dihydrofolate
Step 1 of 1: dihydrofolate reductase (EC 1.5.1.3). Genes: dhfrI (YR71pYR1_0114, A4IUE2), folA (NCTC10476_01505, A0A085UBH4)
  (6S)-5,6,7,8-tetrahydrofolate + NADP(+) = 7,8-dihydrofolate + NADPH + H(+) [RHEA:15009]

Not placed at a step:
Other members. Genes: dfrA14 (T2LHG4), folK (NCTC10476_01418, A0A0A5HFN8)
